EMBL GEMs Zimmermannella bifida NBRC 103089: Lysine metabolism
Organism: Zimmermannella bifida NBRC 103089
6 reactions and 5 genes.
The model file names no subsystems; reactions are grouped by the subsystem or pathway that their identifiers have in BiGG, VMH, KEGG or MetaCyc, so a group may be only a fragment of its pathway.

reaction | equation | compartment | EC | gene rule | PMID
LYSMO: Lysine oxygenase | L-Lysine + O2 -> CO2 + H+ + H2O + 5-Aminopentanamide | cytosol | 1.13.12.2 | - | -
APENTAMAH | H2O + 5-Aminopentanamide -> 5-Aminopentanoate + Ammonia | cytosol | 3.5.1.30 | WP_066058815.1 | -
APTNAT: 5-aminopentanoate:2-oxoglutarate aminotransferase | 2-Oxoglutarate + 5-Aminopentanoate <-> L-Glutamate + 5-Oxopentanoate | cytosol | 2.6.1.48 | WP_066055920.1 | -
OXPTNDH: Glutarate-semialdehyde:NAD+ oxidoreductase | H2O + Nicotinamide adenine dinucleotide + 5-Oxopentanoate -> 2 H+ + Nicotinamide adenine dinucleotide - reduced + Glutarate | cytosol | 1.2.1.20 | WP_066055442.1 or WP_066055489.1 or WP_066058666.1 | -
GLCOAS: Glutaryl-CoA synthetase | ATP + Coenzyme A + Glutarate -> ADP + Phosphate + Glutaryl-CoA | cytosol | 6.2.1.6 | - | -
GLUTCOADHc: Glutaryl-CoA dehydrogenase (citosol) | Flavin adenine dinucleotide oxidized + H+ + Glutaryl-CoA -> Crotonoyl-CoA + CO2 + Flavin adenine dinucleotide reduced | cytosol | 1.3.99.7 | - | -